Organism: Bifidobacterium breve 689b
Source: Bifidobacterium_breve_689b_PGDB PathoLogic 1.0 (computationally predicted pathway/genome database)

Steps:
1. oxaloacetate + L-glutamate <=> L-aspartate + 2-oxoglutarate (EC 2.6.1.1)
   enzyme: Aspartate aminotransferase, encoded by KFKCNJGC_01798, aspC (KFKCNJGC_01510)
2. L-aspartate + ATP => L-aspartyl-4-phosphate + ADP (EC 2.7.2.4)
   enzyme: Aspartokinase, encoded by ask (KFKCNJGC_00137), lysC (KFKCNJGC_00138)
3. L-aspartyl-4-phosphate + NADPH + H+ <=> L-aspartate 4-semialdehyde + phosphate + NADP+ (EC 1.2.1.11)
   enzyme: Aspartate-semialdehyde dehydrogenase, encoded by asd (KFKCNJGC_00139)
4. L-aspartate 4-semialdehyde + NAD(P)H + H+ => L-homoserine + NAD(P)+ (EC 1.1.1.3)
   enzyme: Homoserine dehydrogenase, encoded by hom (KFKCNJGC_01819)
5. L-homoserine + ATP => H+ + O-phospho-L-homoserine + ADP (EC 2.7.1.39)
   enzyme: Homoserine kinase, encoded by thrB (KFKCNJGC_01818)
6. O-phospho-L-homoserine + H2O => phosphate + L-threonine (EC 4.2.3.1)
   enzyme: Threonine synthase, encoded by thrC (KFKCNJGC_00742)

Genes (8): KFKCNJGC_01798, aspC, ask, lysC, asd, hom, thrB, thrC

Pathway name: superpathway of L-threonine biosynthesis

Identifier: THRESYN-PWY
Pathway class: L-threonine Biosynthesis
Part of: superpathway of L-lysine, L-threonine and L-methionine biosynthesis I
Sub-pathways: L-aspartate biosynthesis; L-threonine biosynthesis; L-homoserine biosynthesis
Evidence: computational
